Glycine biosynthesis in Legionella israelensis

Class: Amino-acid biosynthesis. Proteins placed by automatic annotation (unreviewed entries).

Sub-pathway: glycine from L-serine
Step 1 of 1: glycine hydroxymethyltransferase (EC 2.1.2.1). Genes: glyA (Lisr_0518, A0A0W0WI75)
  (6R)-5,10-methylene-5,6,7,8-tetrahydrofolate + glycine + H2O = (6S)-5,6,7,8-tetrahydrofolate + L-serine [RHEA:15481]
